Nitrogen metabolism in Senna tora

Class: Energy metabolism. Proteins placed by automatic annotation (unreviewed entries).

Member: glutamate synthase (NADH) (EC 1.4.1.14). Genes: G2W53_030670 (A0A834T7W5), G2W53_013102 (A0A834TZ75)
  2 L-glutamate + NAD(+) = L-glutamine + 2-oxoglutarate + NADH + H(+) [RHEA:13753]
Other members. Genes: G2W53_024551 (A0A834WH19)
